Organism: Chenopodium quinoa
Source: MapMan bin assignment (MapMan store resource 546)

Genes assigned to this bin (4):
aur62030820-ra, aur62030476-ra, aur62030819-ra, aur62030478-ra

MapMan bin: Photosynthesis > photophosphorylation > photosystem II > repair and reassembly cycle > stabilizing factor (ELIP)
Identifier: 1.1.1.4.3
Parent bin: Photosynthesis > photophosphorylation > photosystem II > repair and reassembly cycle
